A KEGG organism pathway
Organism: Ralstonia solanacearum PSI07 (Prokaryotes > Bacteria > Betaproteobacteria > Ralstonia)
The steps and any description are KEGG's general ones. This genome's genes are matched to them by orthology.

## Reactions
  Feruloyl-CoA => 4-Hydroxy-3-methoxyphenyl-beta-hydroxypropanoyl-CoA. Feruloyl-CoA + H2O <=> 4-Hydroxy-3-methoxyphenyl-beta-hydroxypropanoyl-CoA (R05772, EC 4.1.2.61). Catalysed by feruloyl-CoA hydratase/lyase: RPSI07_mp0178.
  4-Hydroxy-3-methoxyphenyl-beta-hydroxypropanoyl-CoA <=> 4-Hydroxy-3-methoxy-benzaldehyde + Acetyl-CoA (R05773, EC 4.1.2.61). Catalysed by feruloyl-CoA hydratase/lyase: RPSI07_mp0178.

Name of this pathway: Biosynthesis of various alkaloids - Ralstonia solanacearum PSI07
KEGG pathway rsl00996
Class: Metabolism > Biosynthesis of other secondary metabolites
